A KEGG organism pathway
Organism: Candidatus Puniceispirillum marinum (Prokaryotes > Bacteria > Alphaproteobacteria > Puniceispirillum)
Derived from the reference map by orthology, which does not show that the pathway is active here.
Only part of this genome's gene assignments is listed here.

## Reactions
- trans-Cinnamate => cis-3-(3-Carboxyethenyl)-3,5-cyclohexadiene-1,2-diol. trans-Cinnamate + Oxygen + NADH + H+ <=> cis-3-(3-Carboxyethenyl)-3,5-cyclohexadiene-1,2-diol + NAD+ (R06783, EC 1.14.12.19). Catalysed by 3-phenylpropionate/trans-cinnamate dioxygenase ferredoxin reductase component: SAR116_2170.
- trans-3-Hydroxycinnamate => trans-2,3-Dihydroxycinnamate. trans-3-Hydroxycinnamate + Oxygen + NADH + H+ <=> trans-2,3-Dihydroxycinnamate + H2O + NAD+ (R06787, EC 1.14.13.127). Catalysed by 3-(3-hydroxy-phenyl)propionate hydroxylase: SAR116_0587, SAR116_1173.
- 3-(3-Hydroxyphenyl)propanoic acid => 3-(2,3-Dihydroxyphenyl)propanoate. 3-(3-Hydroxyphenyl)propanoic acid + Oxygen + NADH + H+ <=> 3-(2,3-Dihydroxyphenyl)propanoate + H2O + NAD+ (R06786, EC 1.14.13.127). Catalysed by 3-(3-hydroxy-phenyl)propionate hydroxylase: SAR116_0587, SAR116_1173.
- Phenylpropanoate => cis-3-(Carboxy-ethyl)-3,5-cyclo-hexadiene-1,2-diol. Phenylpropanoate + Oxygen + NADH + H+ <=> cis-3-(Carboxy-ethyl)-3,5-cyclo-hexadiene-1,2-diol + NAD+ (R06782, EC 1.14.12.19). Catalysed by 3-phenylpropionate/trans-cinnamate dioxygenase ferredoxin reductase component: SAR116_2170.
- Phenylpyruvate <=> L-Phenylalanine. L-Phenylalanine + 2-Oxoglutarate <=> Phenylpyruvate + L-Glutamate (R00694, EC 2.6.1.1, 2.6.1.57, 2.6.1.9). Catalysed by aspartate aminotransferase: SAR116_0974, SAR116_2214; aspartate aminotransferase: SAR116_0778; histidinol-phosphate aminotransferase: SAR116_0339, SAR116_0442.
- D-Phenylalanine => Phenylpyruvate. D-Phenylalanine + H2O + Quinone <=> Phenylpyruvate + Ammonia + Hydroquinone (R01374, EC 1.4.5.1). Catalysed by D-amino-acid dehydrogenase: SAR116_1521.
- Phenylpyruvate => 2-Hydroxyphenylacetate. Phenylpyruvate + Oxygen <=> 2-Hydroxyphenylacetate + CO2 (R01372, EC 1.13.11.27). Catalysed by 4-hydroxyphenylpyruvate dioxygenase: SAR116_1810.
- D-Phenylalanine <=> Phenylpyruvate. D-Phenylalanine + 2-Oxoglutarate <=> Phenylpyruvate + D-Glutamate (R01582, EC 2.6.1.21). Catalysed by D-alanine transaminase: SAR116_0792.
- 2-Phenylacetamide => Phenylacetic acid. 2-Phenylacetamide + H2O <=> Phenylacetic acid + Ammonia (R02540, EC 3.5.1.4). Catalysed by amidase: SAR116_1728.
- L-Phenylalanine => 2-Phenylacetamide. L-Phenylalanine + Oxygen <=> 2-Phenylacetamide + CO2 (R00698, EC 1.11.1.21). Catalysed by catalase-peroxidase: SAR116_1570.

This pathway is Phenylalanine metabolism - Candidatus Puniceispirillum marinum.
KEGG pathway apb00360
Class: Metabolism > Amino acid metabolism
